A KEGG organism pathway
Organism: Mycobacterium shigaense (Prokaryotes > Bacteria > Actinomycetota > Mycobacterium)
Derived from the reference map by orthology, which does not show that the pathway is active here.

## Reaction sequence 1
(1) Ammonia => L-Glutamine. ATP + L-Glutamate + Ammonia <=> ADP + Orthophosphate + L-Glutamine (R00253, EC 6.3.1.2). Catalysed by glutamine synthetase: glnA1_1 (MSG_01422), glnT (MSG_02022), glnN (MSG_02436), glnA3 (MSG_02664), glnA1_2 (MSG_03115), glnA2 (MSG_03123).
(2) L-Glutamine => Carbamoyl phosphate. 2 ATP + L-Glutamine + HCO3- + H2O <=> 2 ADP + Orthophosphate + L-Glutamate + Carbamoyl phosphate (R00575, EC 6.3.5.5). Catalysed by carbamoyl-phosphate synthase large subunit: carB (MSG_02068); carbamoyl-phosphate synthase small subunit: carA (MSG_02067).
(3) Carbamoyl phosphate => L-Citrulline. Carbamoyl phosphate + L-Ornithine <=> Orthophosphate + L-Citrulline (R01398, EC 2.1.3.3). Catalysed by ornithine carbamoyltransferase: argF (MSG_02329).
(4) L-Citrulline => N-(L-Arginino)succinate. ATP + L-Citrulline + L-Aspartate <=> AMP + Diphosphate + N-(L-Arginino)succinate (R01954, EC 6.3.4.5). Catalysed by argininosuccinate synthase: argG (MSG_02331).
(5) N-(L-Arginino)succinate => L-Arginine. N-(L-Arginino)succinate <=> Fumarate + L-Arginine (R01086, EC 4.3.2.1). Catalysed by argininosuccinate lyase: argH (MSG_02332).
(6) L-Arginine => CO2 + Ammonia. L-Arginine + 2 H2O <=> L-Ornithine + CO2 + 2 Ammonia (R13308, EC 3.5.3.27). Catalysed by arginine dihydrolase: MSG_03306.

## Reaction sequence 2
(1) L-Glutamate => N-Acetyl-L-glutamate. Acetyl-CoA + L-Glutamate <=> CoA + N-Acetyl-L-glutamate (R00259, EC 2.3.1.1). Catalysed by amino-acid N-acetyltransferase: MSG_01787; glutamate N-acetyltransferase / amino-acid N-acetyltransferase: argJ (MSG_02326); N-acetylglutamate synthase: MSG_00637.
(2) N-Acetyl-L-glutamate => N-Acetyl-L-glutamate 5-phosphate. ATP + N-Acetyl-L-glutamate <=> ADP + N-Acetyl-L-glutamate 5-phosphate (R02649, EC 2.7.2.8). Catalysed by acetylglutamate kinase: argB (MSG_02327).
(3) N-Acetyl-L-glutamate 5-phosphate => N-Acetyl-L-glutamate 5-semialdehyde. N-Acetyl-L-glutamate 5-semialdehyde + Orthophosphate + NADP+ <=> N-Acetyl-L-glutamate 5-phosphate + NADPH + H+ (R03443, EC 1.2.1.38). Catalysed by N-acetyl-gamma-glutamyl-phosphate reductase: argC (MSG_02325).
(4) N-Acetyl-L-glutamate 5-semialdehyde => N-Acetylornithine. N-Acetylornithine + 2-Oxoglutarate <=> N-Acetyl-L-glutamate 5-semialdehyde + L-Glutamate (R02283, EC 2.6.1.11). Catalysed by acetylornithine/N-succinyldiaminopimelate aminotransferase: argD (MSG_02328).
(5) N-Acetylornithine <=> L-Ornithine. N-Acetylornithine + L-Glutamate <=> L-Ornithine + N-Acetyl-L-glutamate (R02282, EC 2.3.1.35). Catalysed by glutamate N-acetyltransferase / amino-acid N-acetyltransferase: argJ.

## Further reactions
L-Glutamate <=> Ammonia. L-Glutamate + NAD+ + H2O <=> 2-Oxoglutarate + Ammonia + NADH + H+ (R00243, EC 1.4.1.2). Catalysed by glutamate dehydrogenase: gdh (MSG_03481).
L-Arginine <=> L-Citrulline. L-Arginine + H2O <=> L-Citrulline + Ammonia (R00552, EC 3.5.3.6). Catalysed by arginine deiminase: arcA (MSG_04039).
L-Glutamine => Ammonia. L-Glutamine + H2O <=> L-Glutamate + Ammonia (R00256, EC 3.5.1.2, 6.3.5.5). Catalysed by carbamoyl-phosphate synthase large subunit: carB; carbamoyl-phosphate synthase small subunit: carA; phosphoribosylformylglycinamidine synthase subunit PurQ / glutaminase: purQ (MSG_04408).
Urea => Ammonia + HCO3-. Urea + 2 H2O <=> HCO3- + 2 Ammonia (R13420, EC 3.5.1.5). Catalysed by urease subunit alpha: ureC (MSG_02620); urease subunit beta: ureB (MSG_02619); urease subunit gamma: ureA (MSG_02618).
2-Oxoglutarate => L-Glutamate. L-Alanine + 2-Oxoglutarate <=> Pyruvate + L-Glutamate (R00258, EC 2.6.1.2). Catalysed by alanine-synthesizing transaminase: MSG_00541.

## Compounds on the reference map, across all species
CO2; Ammonia; L-Glutamate; 2-Oxoglutarate; L-Aspartate; L-Arginine; L-Glutamine; L-Ornithine; Urea; Fumarate; Carbamoyl phosphate; HCO3-; L-Citrulline; N-Acetylornithine; N-Acetyl-L-glutamate; Urea-1-carboxylate; N-Acetyl-L-glutamate 5-semialdehyde; N-(L-Arginino)succinate; N-Acetyl-L-glutamate 5-phosphate; N-Acetyl-L-citrulline; LysW-L-glutamate; LysW-L-glutamyl 5-phosphate; LysW-L-glutamate 5-semialdehyde; LysW-L-ornithine

This pathway is Arginine biosynthesis - Mycobacterium shigaense.
KEGG pathway mshg00220
Class: Metabolism > Amino acid metabolism

## Modules complete in this genome
Ornithine biosynthesis, glutamate => ornithine (M00028)
Arginine biosynthesis, ornithine => arginine (M00844)
Ornithine-ammonia cycle (M00978)

## Related pathways
Citrate cycle (TCA cycle); Pyrimidine metabolism; Alanine, aspartate and glutamate metabolism; Arginine and proline metabolism; D-Amino acid metabolism; Nitrogen metabolism
